Organism: Rattus norvegicus (translated from human by orthology)

Regulation collected from pathway and interaction resources:
1. Binding partners, no direction known: D3ZN59 [HINT, IntAct; PMID 31694235, 32867128, 29721183]; Hmgb2 [HINT, IntAct; PMID 31694235, 32867128, 29721183]

Target: A6HIS7
Identifier: A6HIS7